Organism: Aurantibacillus circumpalustris Swamp196, genome GCF_029625215.1 (Bacteroidota); 5 of 12 orthologous groups of one pathway present.

- ArgA, N-acetylglutamate synthase (COG1246; EC 2.3.1.1): P2086_RS00600 (WP_317898480.1, 158 aa), P2086_RS01710 (WP_317898699.1, 147 aa), P2086_RS12215 (WP_317897022.1, 152 aa)
  L-glutamate + acetyl-CoA = N-acetyl-L-glutamate + CoA + H(+)
- ArgD, Acetylornithine aminotransferase (COG4992; EC 2.6.1.11;EC 2.6.1.17): P2086_RS00840 (WP_317898527.1, 410 aa), P2086_RS13015 (WP_317897178.1, 397 aa)
  N(2)-acetyl-L-ornithine + 2-oxoglutarate = N-acetyl-L-glutamate 5-semialdehyde + L-glutamate; N-succinyl-(2S,6S)-2,6-diaminopimelate + 2-oxoglutarate = (S)-2-succinylamino-6-oxoheptanedioate + L-glutamate
- ArgE, Acetylornithine deacetylase (COG0624; EC 3.5.1.16): P2086_RS06225 (WP_317899580.1, 465 aa)
  N(2)-acetyl-L-ornithine + H2O = L-ornithine + acetate
- CarA, Carbamoylphosphate synthase small subunit (COG0505; EC 6.3.5.5): P2086_RS08395 (WP_317900001.1, 371 aa)
  hydrogencarbonate + L-glutamine + 2 ATP + H2O = carbamoyl phosphate + L-glutamate + 2 ADP + phosphate + 2 H(+)
- CarB, Carbamoylphosphate synthase large subunit (COG0458; EC 6.3.5.5): P2086_RS12465 (WP_317897071.1, 938 aa)
  hydrogencarbonate + L-glutamine + 2 ATP + H2O = carbamoyl phosphate + L-glutamate + 2 ADP + phosphate + 2 H(+)
Not found in this genome: ArgJ (COG1364), ArgB (COG0548), ArgC (COG0002), ArgD (COG0160), ArgF (COG0078), ArgG (COG0137), ArgH (COG0165)

Pathway or system: Arginine biosynthesis.
